MapMan bin: RNA biosynthesis > organelle machinery > RNA polymerase activities > plastid-encoded RNA polymerase (PEP) complex > core components
Species: Pisum sativum
Database: MapMan bin assignment (PLAZA 5.0)
Identifier: 15.6.1.2.1
Parent bin: RNA biosynthesis > organelle machinery > RNA polymerase activities > plastid-encoded RNA polymerase (PEP) complex
Child terms with annotated genes: RNA biosynthesis > organelle machinery > RNA polymerase activities > plastid-encoded RNA polymerase (PEP) complex > core components > core component RpoB (2); RNA biosynthesis > organelle machinery > RNA polymerase activities > plastid-encoded RNA polymerase (PEP) complex > core components > core component RpoC2 (1)

RNA biosynthesis > organelle machinery > RNA polymerase activities > plastid-encoded RNA polymerase (PEP) complex > core components > core component RpoB (2):
Psat0s6357g0040, Psat7g176880

RNA biosynthesis > organelle machinery > RNA polymerase activities > plastid-encoded RNA polymerase (PEP) complex > core components > core component RpoC2 (1):
Psat4g147920
